Pathway: Vitamin B6 metabolism - Lentilactobacillus curieae
KEGG pathway lcu00750
Organism: Lentilactobacillus curieae (Prokaryotes > Bacteria > Bacilli > Lentilactobacillus)
Projected from a reference pathway through KEGG orthologs, so not all of it need apply to this organism.
Class: Metabolism > Metabolism of cofactors and vitamins

[Reactions]
- 2-Oxo-3-hydroxy-4-phosphobutanoate <=> O-Phospho-4-hydroxy-L-threonine. O-Phospho-4-hydroxy-L-threonine + 2-Oxoglutarate <=> 2-Oxo-3-hydroxy-4-phosphobutanoate + L-Glutamate (R05085, EC 2.6.1.52). Catalysed by phosphoserine aminotransferase: PL11_003660.
- O-Phospho-4-hydroxy-L-threonine => 4-Hydroxy-L-threonine. O-Phospho-4-hydroxy-L-threonine + H2O <=> 4-Hydroxy-L-threonine + Orthophosphate (R05086, EC 4.2.3.1). Catalysed by threonine synthase: PL11_004275.
- Pyridoxal => Pyridoxal phosphate. ATP + Pyridoxal <=> ADP + Pyridoxal phosphate (R00174, EC 2.7.1.35). Catalysed by pyridoxine kinase: PL11_004440.
- Pyridoxine => Pyridoxine phosphate. ATP + Pyridoxine <=> ADP + Pyridoxine phosphate (R01909, EC 2.7.1.35). Catalysed by pyridoxine kinase: PL11_004440.
- Pyridoxamine => Pyridoxamine phosphate. ATP + Pyridoxamine <=> ADP + Pyridoxamine phosphate (R02493, EC 2.7.1.35). Catalysed by pyridoxine kinase: PL11_004440.
